Target: Smo
Organism: Mus musculus (translated from human by orthology)
Evidence: text mining, prediction, high-throughput screens or automatic expansion of pathway diagrams; not curated as such by hand
Identifier: P56726
Protein name: Protein smoothened

Text-mined or predicted regulation:
- Mbd2 (Methyl-CpG-binding domain protein 2) induces transcription of Smo [ExTRI; PMID 23714058]
- Transcription factors without a cited paper, each regulates transcription of Smo: Cebpa, Ctcf, E2f1, Egr1, Foxa1, Gata3, Mitf, Tp53, Znf263 [PAZAR, DoRothEA confidence D]; Sox2 [HOCOMOCO, PAZAR, DoRothEA confidence C]